AGORA2 Porphyromonas gingivicanis JCM 15907: Cholesterol metabolism
Organism: Porphyromonas gingivicanis JCM 15907
4 reactions and 3 genes.
Reactions are grouped by the subsystem they have in other AGORA2 strains.

1. Dimethylallyltranstransferase, EC 2.5.1.1
   Dimethylallyl diphosphate + Isopentenyl diphosphate -> Geranyl diphosphate + Diphosphate  (cytoplasm)
   Genes: JCM15907_RS07680 and JCM15907_RS07680 and JCM15907_RS00850 and JCM15907_RS07680

2. Geranyltranstransferase, EC 2.5.1.10
   Geranyl diphosphate + Isopentenyl diphosphate -> Farnesyl diphosphate + Diphosphate  (cytoplasm)
   Genes: JCM15907_RS00850 and JCM15907_RS07680 and JCM15907_RS07680 and JCM15907_RS07680

3. Farnesyltranstransferase, EC 2.5.1.29
   Farnesyl diphosphate + Isopentenyl diphosphate -> 2-trans,6-trans,10-trans-geranylgeranyl diphosphate(3-) + Diphosphate  (cytoplasm)
   Genes: JCM15907_RS07680 or JCM15907_RS00850

4. Farnesyltranstransferase (Trans, Trans, Cis-Geranylgeranyl Diphosphate-Generating), EC 2.5.1.-
   Farnesyl diphosphate + Isopentenyl diphosphate -> Diphosphate + trans,trans,cis-Geranylgeranyl diphosphate  (cytoplasm)
   Genes: JCM15907_RS04240